Organism: Brenneria roseae subsp. americana. Proteins placed by automatic annotation (unreviewed entries).

Sub-pathway: menaquinol from 1,4-dihydroxy-2-naphthoate
Step 1 of 2: 1,4-dihydroxy-2-naphthoate polyprenyltransferase (EC 2.5.1.74). Genes: menA (B4923_19070, A0A2U1TK09)
  an all-trans-polyprenyl diphosphate + 1,4-dihydroxy-2-naphthoate + H(+) = a 2-demethylmenaquinol + CO2 + diphosphate [RHEA:26478]
Step 2 of 2: demethylmenaquinone methyltransferase (EC 2.1.1.163); 2-methoxy-6-polyprenyl-1,4-benzoquinol methylase (EC 2.1.1.201). Genes: ubiE (B4923_10280, A0A2U1TS53)
  a 2-demethylmenaquinol + S-adenosyl-L-methionine = a menaquinol + S-adenosyl-L-homocysteine + H(+) [RHEA:42640]
  a 2-methoxy-6-(all-trans-polyprenyl)benzene-1,4-diol + S-adenosyl-L-methionine = a 5-methoxy-2-methyl-3-(all-trans-polyprenyl)benzene-1,4-diol + S-adenosyl-L-homocysteine + H(+) [RHEA:28286]

Not placed at a step:
Member: o-succinylbenzoate synthase (EC 4.2.1.113). Genes: menC (B4923_03420, A0A2U1U0G9)
  (1R,6R)-6-hydroxy-2-succinyl-cyclohexa-2,4-diene-1-carboxylate = 2-succinylbenzoate + H2O [RHEA:10196]
Member: isochorismate synthase (EC 5.4.4.2). Genes: menF (B4923_03400, A0A2U1U0A5)
  chorismate = isochorismate [RHEA:18985]
Member: 2-succinyl-5-enolpyruvyl-6-hydroxy-3-cyclohexene-1-carboxylic-acid synthase (EC 2.2.1.9). Genes: menD (B4923_03405, A0A2U1U0B4)
  isochorismate + 2-oxoglutarate + H(+) = 5-enolpyruvoyl-6-hydroxy-2-succinyl-cyclohex-3-ene-1-carboxylate + CO2 [RHEA:25593]
Member: 2-succinyl-6-hydroxy-2,4-cyclohexadiene-1-carboxylate synthase (EC 4.2.99.20). Genes: menH (B4923_03410, A0A2U1U0D0)
  5-enolpyruvoyl-6-hydroxy-2-succinyl-cyclohex-3-ene-1-carboxylate = (1R,6R)-6-hydroxy-2-succinyl-cyclohexa-2,4-diene-1-carboxylate + pyruvate [RHEA:25597]
Member: 1,4-dihydroxy-2-naphthoyl-CoA hydrolase (EC 3.1.2.28). Genes: menI (B4923_04335, A0A2U1TXK4)
  1,4-dihydroxy-2-naphthoyl-CoA + H2O = 1,4-dihydroxy-2-naphthoate + CoA + H(+) [RHEA:26309]
Member: 1,4-dihydroxy-2-naphthoyl-CoA synthase (EC 4.1.3.36). Genes: menB (B4923_03415, A0A2U1U0B9)
  2-succinylbenzoyl-CoA + H(+) = 1,4-dihydroxy-2-naphthoyl-CoA + H2O [RHEA:26562]

Pathway: menaquinone biosynthesis (quinol/quinone metabolism) in Brenneria roseae subsp. americana.
